Aminoacyl-tRNA biosynthesis in Francisella noatunensis subsp. orientalis (strain Toba 04)
Subsystem of Path2Models BMID000000142311, a genome-scale metabolic model of Francisella noatunensis subsp. orientalis (strain Toba 04). It holds 23 reactions and 26 genes.
The model assigns no subsystems; reactions are grouped by the KEGG pathway of their KEGG reaction, so a group may be only a fragment of its pathway. Arrows are two-way because the pipeline did not curate directions.

reaction | equation | compartment | EC | gene rule | PMID
MNXR55425_i: 10-Formyltetrahydrofolate:L-methionyl-tRNA N-formyltransferase | (6S)-5,6,7,8-tetrahydrofolate + N-formylmethionyl-tRNA(fMet) <=> 10-formyltetrahydrofolate(2-) + Met-tRNA(Met) | intracellular | 2.1.2.9 | OOM_1485 | -
MNXR48613_i: L-Methionine:tRNAMet ligase (AMP-forming) | H(+) + diphosphate(3-) + AMP + Met-tRNA(Met) <=> ATP + L-methionine zwitterion + tRNA(Met) | intracellular | 6.1.1.10 | OOM_0449 | -
MNXR55176_i: L-Cysteine:tRNA(Cys) ligase (AMP-forming) | H(+) + ATP + L-cysteine zwitterion + tRNA(Cys) <=> diphosphate(3-) + AMP + L-cysteinyl-tRNA(Cys) | intracellular | 6.1.1.16 | OOM_0291 | -
MNXR48752_i: L-glutamate:tRNA(Glu) ligase (AMP-forming) | ATP + L-glutamate + tRNA(Glu) <=> diphosphate(3-) + AMP + L-glutamyl-tRNA(Glu) | intracellular | 6.1.1.17, 6.1.1.24 | OOM_0205 | -
MNXR59559_i: Glu-tRNA(Gln):L-glutamine amido-ligase(ADP-forming) | H2O + ATP + L-glutamine zwitterion + L-glutamyl-tRNA(Glu) <=> 2 H(+) + ADP + L-glutamate + Gln-tRNA(Gln) + phosphate | intracellular | 6.3.5.7 | OOM_0511 or OOM_0512 or OOM_0513 | -
MNXR35885_i: L-Glutamine:tRNA(Gln) ligase (AMP-forming) | H(+) + diphosphate(3-) + AMP + Gln-tRNA(Gln) <=> ATP + L-glutamine zwitterion + tRNA(Gln) | intracellular | 6.1.1.18 | OOM_1117 | -
MNXR36000_i: Asp-tRNA(Asn):L-glutamine amido-ligase (ADP-forming) | H2O + ATP + L-glutamine zwitterion + L-aspartyl-tRNA(Asn) <=> 2 H(+) + ADP + L-glutamate + Asn-tRNA(Asn) + phosphate | intracellular | 6.3.5.6 | OOM_0511 or OOM_0512 or OOM_0513 | -
MNXR48610_i: L-Isoleucine:tRNA(Ile) ligase (AMP-forming) | H(+) + diphosphate(3-) + AMP + L-isoleucyl-tRNA(Ile) <=> L-isoleucine zwitterion + ATP + tRNA(Ile) | intracellular | 6.1.1.5 | OOM_0426 | -
MNXR48609_i: L-Histidine:tRNA(His) ligase (AMP-forming) | H(+) + diphosphate(3-) + AMP + L-histidyl-tRNA(His) <=> L-histidine zwitterion + ATP + tRNA(His) | intracellular | 6.1.1.21 | OOM_0547 | -
MNXR48614_i: L-Phenylalanine:tRNA(Ala) ligase (AMP-forming) | H(+) + diphosphate(3-) + AMP + L-phenylalanyl-tRNA(Phe) <=> ATP + tRNA(Phe) + L-phenylalanine | intracellular | 6.1.1.20 | OOM_1559 or OOM_1560 | -
MNXR48603_i: L-Arginine:tRNA(Arg) ligase (AMP-forming) | 2 H(+) + diphosphate(3-) + AMP + Arg-tRNA(Arg) <=> ATP + L-argininium(1+) + tRNA(Arg) | intracellular | 6.1.1.19 | OOM_1135 | -
MNXR48608_i: glycine:tRNA(Gly) ligase (AMP-forming) | H(+) + diphosphate(3-) + AMP + glycyl-tRNA(Gly) <=> glycine + ATP + tRNA(Gly) | intracellular | 6.1.1.14 | OOM_1088 or OOM_1415 | -
MNXR55086_i: L-Aspartate:tRNA(Asp) ligase (AMP-forming) | ATP + L-aspartate(1-) + tRNA(Asp) <=> diphosphate(3-) + AMP + L-aspartyl-tRNA(Asn) | intracellular | 6.1.1.12, 6.1.1.23 | OOM_0109 | -
MNXR48615_i: L-Serine:tRNA(Ser) ligase (AMP-forming) | H(+) + diphosphate(3-) + AMP + L-seryl-tRNA(Ser) <=> ATP + L-serine + tRNA(Ser) | intracellular | 6.1.1.11 | OOM_1235 | -
MNXR60695_i: L-serine:tRNASec ligase (AMP-forming) | H(+) + ATP + L-serine + tRNA(Sec) <=> diphosphate(3-) + AMP + L-seryl-tRNA(Sec) | intracellular | 6.1.1.11 | OOM_1235 | -
MNXR50045_i: L-Valine:tRNAVal ligase (AMP-forming) | H(+) + diphosphate(3-) + AMP + L-valyl-tRNA(Val) <=> L-valine zwitterion + ATP + tRNA(Val) | intracellular | 6.1.1.9 | OOM_0188 | -
MNXR39686_i: L-Alanine:tRNA(Ala) ligase (AMP-forming) | H(+) + diphosphate(3-) + AMP + Ala-tRNA(Ala) <=> ATP + L-alanine zwitterion + tRNA(Ala) | intracellular | 6.1.1.7 | OOM_0993 | -
MNXR55679_i: L-Lysine:tRNALys ligase (AMP-forming) | H(+) + ATP + L-lysinium(1+) + MNXM95609 <=> diphosphate(3-) + AMP + L-lysyl-tRNA(Lys) | intracellular | 6.1.1.6 | OOM_0149 or OOM_1145 | -
MNXR48611_i: L-Leucine:tRNA(Leu) ligase (AMP-forming) | H(+) + diphosphate(3-) + AMP + Leu-tRNA(Leu) <=> L-leucine zwitterion + ATP + tRNA(Leu) | intracellular | 6.1.1.4 | OOM_1545 | -
MNXR48616_i: L-Threonine:tRNA(Thr) ligase (AMP-forming) | H(+) + diphosphate(3-) + AMP + L-threonyl-tRNA(Thr) <=> L-threonine zwitterion + ATP + tRNA(Thr) | intracellular | 6.1.1.3 | OOM_1640 | -
MNXR48617_i: L-Tryptophan -tRNA(Trp) ligase (AMP-forming) | H(+) + diphosphate(3-) + AMP + L-tryptophyl-tRNA(Trp) <=> ATP + tRNA(Trp) + L-tryptophan zwitterion | intracellular | 6.1.1.2 | OOM_0727 | -
MNXR39679_i: L-Tyrosine:tRNA(Tyr) ligase (AMP-forming) | H(+) + diphosphate(3-) + AMP + L-tyrosyl-tRNA(Tyr) <=> ATP + L-tyrosine zwitterion + tRNA(Tyr) | intracellular | 6.1.1.1 | OOM_1382 | -
MNXR39691_i: L-proline:tRNA(Pro) ligase (AMP-forming) | H(+) + diphosphate(3-) + AMP + L-prolyl-tRNA(Pro) <=> L-proline + ATP + tRNA(Pro) | intracellular | 6.1.1.15 | OOM_0877 | -